# Terpenoid backbone biosynthesis - Cronobacter turicensis
KEGG pathway ctu00900
Organism: Cronobacter turicensis (Prokaryotes > Bacteria > Enterobacteria > Cronobacter)
The steps and any description are KEGG's general ones. This genome's genes are matched to them by orthology.
Class: Metabolism > Metabolism of terpenoids and polyketides

Terpenoids, also known as isoprenoids, are a large class of natural products consisting of isoprene (C5) units. There are two biosynthetic pathways, the mevalonate pathway and the non-mevalonate pathway or the MEP/DOXP pathway, for the terpenoid building blocks: isopentenyl diphosphate (IPP) and dimethylallyl diphosphate (DMAPP). The action of prenyltransferases then generates higher-order building blocks: geranyl diphosphate (GPP), farsenyl diphosphate (FPP), and geranylgeranyl diphosphate (GGPP), which are the precursors of monoterpenoids (C10), sesquiterpenoids (C15), and diterpenoids (C20), respectively. Condensation of these building blocks gives rise to the precursors of sterols (C30) and carotenoids (C40). The MEP/DOXP pathway is absent in higher animals and fungi, but in green plants the MEP/DOXP and mevalonate pathways co-exist in separate cellular compartments. The MEP/DOXP pathway, operating in the plastids, is responsible for the formation of essential oil monoterpenes and linalyl acetate, some sesquiterpenes, diterpenes, and carotenoids and phytol. The mevalonate pathway, operating in the cytosol, gives rise to triterpenes, sterols, and most sesquiterpenes.

C5 isoprenoid biosynthesis, non-mevalonate pathway (module M00096, complete in this genome):
1) D-Glyceraldehyde 3-phosphate + Pyruvate <=> 1-Deoxy-D-xylulose 5-phosphate. Pyruvate + D-Glyceraldehyde 3-phosphate <=> 1-Deoxy-D-xylulose 5-phosphate + CO2 (R05636, EC 2.2.1.7). Catalysed by 1-deoxy-D-xylulose-5-phosphate synthase: dxs (CTU_09960).
2) 1-Deoxy-D-xylulose 5-phosphate => 2-C-Methyl-D-erythritol 4-phosphate. 2-C-Methyl-D-erythritol 4-phosphate + NADP+ <=> 1-Deoxy-D-xylulose 5-phosphate + NADPH + H+ (R05688, EC 1.1.1.267). Catalysed by 1-deoxy-D-xylulose-5-phosphate reductoisomerase: dxr (CTU_08010).
3) 2-C-Methyl-D-erythritol 4-phosphate => 4-(Cytidine 5'-diphospho)-2-C-methyl-D-erythritol. 2-C-Methyl-D-erythritol 4-phosphate + CTP <=> 4-(Cytidine 5'-diphospho)-2-C-methyl-D-erythritol + Diphosphate (R05633, EC 2.7.7.60). Catalysed by 2-C-methyl-D-erythritol 4-phosphate cytidylyltransferase: ispD (CTU_33210).
4) 4-(Cytidine 5'-diphospho)-2-C-methyl-D-erythritol => 2-Phospho-4-(cytidine 5'-diphospho)-2-C-methyl-D-erythritol. 4-(Cytidine 5'-diphospho)-2-C-methyl-D-erythritol + ATP <=> 2-Phospho-4-(cytidine 5'-diphospho)-2-C-methyl-D-erythritol + ADP (R05634, EC 2.7.1.148). Catalysed by 4-diphosphocytidyl-2-C-methyl-D-erythritol kinase: ispE (CTU_24260).
5) 2-Phospho-4-(cytidine 5'-diphospho)-2-C-methyl-D-erythritol => 2-C-Methyl-D-erythritol 2,4-cyclodiphosphate. 2-Phospho-4-(cytidine 5'-diphospho)-2-C-methyl-D-erythritol <=> 2-C-Methyl-D-erythritol 2,4-cyclodiphosphate + CMP (R05637, EC 4.6.1.12). Catalysed by 2-C-methyl-D-erythritol 2,4-cyclodiphosphate synthase: ispF (CTU_33200).
6) 2-C-Methyl-D-erythritol 2,4-cyclodiphosphate => 1-Hydroxy-2-methyl-2-butenyl 4-diphosphate. 2-C-Methyl-D-erythritol 2,4-cyclodiphosphate + 2 Reduced ferredoxin <=> 1-Hydroxy-2-methyl-2-butenyl 4-diphosphate + H2O + 2 Oxidized ferredoxin (R08689, EC 1.17.7.1). Catalysed by (E)-4-hydroxy-3-methylbut-2-enyl-diphosphate synthase: ispG (CTU_31090). Alternatively: 1-Hydroxy-2-methyl-2-butenyl 4-diphosphate + H2O + Oxidized flavodoxin <=> 2-C-Methyl-D-erythritol 2,4-cyclodiphosphate + Reduced flavodoxin (R10859, EC 1.17.7.3). Catalysed by (E)-4-hydroxy-3-methylbut-2-enyl-diphosphate synthase: ispG.
7) 1-Hydroxy-2-methyl-2-butenyl 4-diphosphate => Isopentenyl diphosphate. 1-Hydroxy-2-methyl-2-butenyl 4-diphosphate + 2 Reduced ferredoxin + 2 H+ <=> Isopentenyl diphosphate + 2 Oxidized ferredoxin + H2O (R05884, EC 1.17.7.4). Catalysed by 4-hydroxy-3-methylbut-2-en-1-yl diphosphate reductase: ispH (CTU_06550).
8) Isopentenyl diphosphate <=> Dimethylallyl diphosphate (R01123, EC 5.3.3.2). Catalysed by isopentenyl-diphosphate Delta-isomerase: fni (CTU_35400).

C10-C20 isoprenoid biosynthesis, bacteria (module M00364, complete in this genome):
1) Dimethylallyl diphosphate + Isopentenyl diphosphate => Geranyl diphosphate. Dimethylallyl diphosphate + Isopentenyl diphosphate <=> Diphosphate + Geranyl diphosphate (R01658, EC 2.5.1.1). Catalysed by farnesyl diphosphate synthase: ispA (CTU_09970); geranylgeranyl diphosphate synthase, type II: crtE (CTU_35390).
2) Geranyl diphosphate + Isopentenyl diphosphate => trans,trans-Farnesyl diphosphate. Geranyl diphosphate + Isopentenyl diphosphate <=> Diphosphate + trans,trans-Farnesyl diphosphate (R02003, EC 2.5.1.10). Catalysed by farnesyl diphosphate synthase: ispA; geranylgeranyl diphosphate synthase, type II: crtE.
3) trans,trans-Farnesyl diphosphate + Isopentenyl diphosphate => Geranylgeranyl diphosphate. trans,trans-Farnesyl diphosphate + Isopentenyl diphosphate <=> Diphosphate + Geranylgeranyl diphosphate (R02061, EC 2.5.1.29). Catalysed by geranylgeranyl diphosphate synthase, type II: crtE.

Further reactions:
- Acetyl-CoA <=> Acetoacetyl-CoA. 2 Acetyl-CoA <=> CoA + Acetoacetyl-CoA (R00238, EC 2.3.1.9). Catalysed by acetyl-CoA C-acetyltransferase: yqeF (CTU_34080).
- trans-Anhydromevalonate 5-phosphate => Isopentenyl phosphate. trans-Anhydromevalonate 5-phosphate <=> Isopentenyl phosphate + CO2 (R12895, EC 4.1.1.126). Catalysed by flavin prenyltransferase: ubiX (CTU_29390), pad1 (CTU_33080).
- 1-Hydroxy-2-methyl-2-butenyl 4-diphosphate => Dimethylallyl diphosphate. Dimethylallyl diphosphate + 2 Oxidized ferredoxin + H2O <=> 1-Hydroxy-2-methyl-2-butenyl 4-diphosphate + 2 Reduced ferredoxin + 2 H+ (R08210, EC 1.17.7.4). Catalysed by 4-hydroxy-3-methylbut-2-en-1-yl diphosphate reductase: ispH.
- trans,trans-Farnesyl diphosphate => di-trans,poly-cis-Undecaprenyl diphosphate. trans,trans-Farnesyl diphosphate + 8 Isopentenyl diphosphate <=> di-trans,poly-cis-Undecaprenyl diphosphate + 8 Diphosphate (R06447, EC 2.5.1.31). Catalysed by undecaprenyl diphosphate synthase: uppS (CTU_08020).
- trans,trans-Farnesyl diphosphate => all-trans-Octaprenyl diphosphate. trans,trans-Farnesyl diphosphate + 5 Isopentenyl diphosphate <=> all-trans-Octaprenyl diphosphate + 5 Diphosphate (R09248, EC 2.5.1.90). Catalysed by octaprenyl-diphosphate synthase: ispB (CTU_03920).

Compounds on the reference map, across all species:
Pyruvate; Acetyl-CoA; D-Glyceraldehyde 3-phosphate; Isopentenyl diphosphate; Dimethylallyl diphosphate; Acetoacetyl-CoA; Geranyl diphosphate; Geranylgeranyl diphosphate; (S)-3-Hydroxy-3-methylglutaryl-CoA; (R)-Mevalonate; trans,trans-Farnesyl diphosphate; (R)-5-Phosphomevalonate; (2E,6E)-Farnesol; (R)-5-Diphosphomevalonate; all-trans-Hexaprenyl diphosphate; cis-1,4-Polyisoprene; 2-trans,6-trans-Farnesal; all-trans-Nonaprenyl diphosphate; all-trans-Octaprenyl diphosphate; all-trans-Heptaprenyl diphosphate; Protein C-terminal S-farnesyl-L-cysteine; di-trans,poly-cis-Undecaprenyl diphosphate; Protein C-terminal S-farnesyl-L-cysteine methyl ester; Phytyl diphosphate; ditrans,polycis-Polyprenyl diphosphate; Polyprenol; 2-C-Methyl-D-erythritol 4-phosphate; 4-(Cytidine 5'-diphospho)-2-C-methyl-D-erythritol; 2-Phospho-4-(cytidine 5'-diphospho)-2-C-methyl-D-erythritol; 1-Deoxy-D-xylulose 5-phosphate; 2-C-Methyl-D-erythritol 2,4-cyclodiphosphate; 1-Hydroxy-2-methyl-2-butenyl 4-diphosphate; Isoprene; 2-cis,6-trans-Farnesyl diphosphate; all-trans-Decaprenyl diphosphate; trans,octacis-Decaprenyl diphosphate; Farnesylcysteine; 2-cis,6-cis-Farnesyl diphosphate; tritrans,heptacis-Undecaprenyl diphosphate; trans,polycis-Polyprenyl diphosphate; S-Farnesyl protein; trans,trans-Farnesyl phosphate; Isopentenyl phosphate; (R)-Mevalonate 3-phosphate; (R)-Mevalonate 3,5-bisphosphate; trans-Anhydromevalonate 5-phosphate

Modules complete in this genome:
- C10-C20 isoprenoid biosynthesis, bacteria (M00364)
- C5 isoprenoid biosynthesis, non-mevalonate pathway (M00096)

Related pathways:
- Glycolysis / Gluconeogenesis; Ubiquinone and other terpenoid-quinone biosynthesis; Cysteine and methionine metabolism; Carotenoid biosynthesis
